Clusters of the STRING functional association network
Organism: Roseibium album

Mixed, incl. Iron-sulfur cluster assembly, and Cysteine desulfurase activity: nsrR_1, ctb, CTQ64071.1, CTQ64075.1, CTQ64078.1, egtD, egtB, lrp_2, csd_1, egtC, csd_2, proX_2, lon2_1, CTQ71122.1, CTQ73714.1, sufE, CTQ74530.1, CTQ74537.1, CTQ74541.1, grxD, CTQ75001.1, djlA, CTQ77789.1, CTQ77898.1, CTQ77916.1, csd_3, CTQ78910.1, nsrR_2, erpA, iscA, paaD_2, csd_4, sufD, sufC, sufB, iscS, lytM, CTQ80405.1, bcp_2, csd_6
Mixed, incl. Iron-sulfur cluster assembly, and Cysteine desulfurase activity: nsrR_1, ctb, CTQ64071.1, CTQ64075.1, CTQ64078.1, egtD, egtB, lrp_2, csd_1, egtC, csd_2, CTQ73714.1, sufE, CTQ74530.1, CTQ74537.1, CTQ74541.1, grxD, CTQ75001.1, djlA, CTQ77789.1, csd_3, CTQ78910.1, nsrR_2, erpA, iscA, paaD_2, csd_4, sufD, sufC, sufB, iscS, csd_6
Iron-sulfur cluster assembly, and Cysteine desulfurase activity: egtD, egtB, lrp_2, csd_1, egtC, csd_2, CTQ73714.1, sufE, CTQ75001.1, djlA, CTQ77789.1, csd_3, CTQ78910.1, nsrR_2, erpA, iscA, paaD_2, csd_4, sufD, sufC, sufB, iscS, csd_6
Iron-sulfur cluster assembly, and Aminotransferase class-V, pyridoxal-phosphate binding site: csd_2, CTQ73714.1, sufE, CTQ75001.1, djlA, csd_3, CTQ78910.1, nsrR_2, erpA, iscA, paaD_2, csd_4, sufD, sufC, sufB, iscS
Iron-sulfur cluster assembly complex, and Cysteine desulfurase: sufE, csd_4, sufD, sufC, sufB
Beta-ketoacyl synthase, and Acyl transferase: baeD, sfp, baeE, pksL, pksN
Iron-sulfur cluster assembly: CTQ73714.1, CTQ75001.1, CTQ78910.1, iscA, iscS
Mixed, incl. Glutamine amidotransferase domain, and Histidine-specific methyltransferase, SAM-dependent: egtD, egtB, lrp_2, csd_1, egtC
Mixed, incl. Iron-dependent Transcriptional regulator, and Gas transport: nsrR_1, ctb, CTQ64071.1, CTQ64075.1, CTQ64078.1
Mixed, incl. Mrp, conserved site, and Aminoacyl-tRNA editing domain: proX_2, lon2_1, CTQ71122.1, CTQ77898.1, CTQ77916.1
Mostly uncharacterized, incl. NUDIX domain, and HemN C-terminal domain: CTQ70382.1, mutT, cbf2, CTQ72398.1, CTQ72405.1, hrcA, CTQ72416.1, hemN_2, CTQ72430.1, CTQ72433.1, kynB_1, ybaN, CTQ80032.1
Mixed, incl. HemN C-terminal domain, and ITP diphosphatase activity: CTQ72398.1, CTQ72405.1, hrcA, CTQ72416.1, hemN_2, kynB_1
Mixed, incl. Glutathione metabolism, and Transglutaminase/protease-like homologues: gshA, CTQ65092.1, ggt_1, fmdA_1, pepN, CTQ67726.1, CTQ68274.1, CTQ68276.1, CTQ68279.1, mdh_1, aldA_2, glnA_1, siaP_7, siaT_19, CTQ68798.1, CTQ68802.1, murR_1, CTQ68809.1, CTQ68812.1, lysX, CTQ68820.1, gpmA_1, CTQ68829.1, CTQ68862.1, CTQ68866.1, CTQ68869.1, CTQ68910.1, ggt_2, ywrD, gshB, CTQ73304.1, CTQ73307.1, CTQ73311.1, CTQ73314.1, CTQ73319.1, CTQ73336.1, CTQ73339.1, CTQ74375.1, CTQ74379.1, fmdA_2, glnA_2, CTQ75325.1, CTQ75329.1, rutB_1, CTQ75336.1, pepA_1, pepA_2, ybdK, CTQ80825.1, CTQ80826.1, CTQ80827.1, aphA_2, soxA_2, rutC
Mostly uncharacterized, incl. Glutathione biosynthetic process, and Transglutaminase/protease-like homologues: gshA, CTQ65092.1, ggt_1, fmdA_1, pepN, mdh_1, aldA_2, glnA_1, siaP_7, siaT_19, CTQ68798.1, CTQ68802.1, murR_1, CTQ68809.1, CTQ68812.1, lysX, CTQ68820.1, gpmA_1, CTQ68829.1, CTQ68862.1, CTQ68866.1, CTQ68869.1, CTQ68910.1, ggt_2, ywrD, gshB, CTQ73304.1, CTQ73307.1, CTQ73311.1, CTQ73314.1, CTQ73319.1, CTQ73336.1, CTQ73339.1, fmdA_2, glnA_2, CTQ75325.1, CTQ75329.1, rutB_1, CTQ75336.1, pepA_1, pepA_2, ybdK
Mostly uncharacterized, incl. Formamidase activity, and Uncharacterised conserved protein UCP029730: fmdA_1, mdh_1, aldA_2, glnA_1, siaP_7, siaT_19, CTQ68798.1, CTQ68802.1, murR_1, CTQ68809.1, CTQ68812.1, lysX, CTQ68820.1, gpmA_1, CTQ68829.1, CTQ68910.1, fmdA_2, glnA_2, CTQ75325.1, CTQ75329.1, rutB_1, CTQ75336.1
Mostly uncharacterized, incl. ATP-grasp fold, RimK-type, and Phosphoglycerate mutase 1: mdh_1, aldA_2, glnA_1, siaP_7, siaT_19, CTQ68798.1, CTQ68802.1, murR_1, CTQ68809.1, CTQ68812.1, lysX, CTQ68820.1, gpmA_1, CTQ68829.1, CTQ68910.1
Mixed, incl. Iron-containing alcohol dehydrogenase, and Twin-arginine translocation pathway, signal sequence, bacterial/archaeal: mdh_1, aldA_2, glnA_1, siaP_7, siaT_19, CTQ68798.1
Mixed, incl. ATP-grasp fold, RimK-type, and Phosphoglycerate mutase 1: CTQ68812.1, lysX, CTQ68820.1, gpmA_1, CTQ68829.1
Mixed, incl. Formamidase activity, and Uncharacterised conserved protein UCP029730: fmdA_2, glnA_2, CTQ75325.1, CTQ75329.1, rutB_1
Mixed, incl. Glutathione biosynthetic process, and Transglutaminase/protease-like homologues: gshA, CTQ65092.1, ggt_1, pepN, CTQ68862.1, CTQ68866.1, CTQ68869.1, ggt_2, ywrD, gshB, CTQ73304.1, CTQ73307.1, CTQ73311.1, CTQ73314.1, CTQ73319.1, pepA_1, pepA_2, ybdK
Glutathione biosynthetic process, and Cytosol aminopeptidase family, catalytic domain: gshA, CTQ65092.1, ggt_1, pepN, ggt_2, ywrD, gshB, pepA_1, pepA_2, ybdK
Gamma-glutamyltranspeptidase, and Cytosol aminopeptidase family, catalytic domain: pepN, ggt_2, ywrD, pepA_1, pepA_2
Transglutaminase/protease-like homologues, and Domain of unknown function DUF403: CTQ68862.1, CTQ68866.1, CTQ68869.1, CTQ73307.1, CTQ73311.1, CTQ73314.1, CTQ73319.1
Mostly uncharacterized, incl. RutC family, YoaB-like, and Domain of unknown function DUF302: CTQ67726.1, CTQ68274.1, CTQ68276.1, CTQ68279.1, CTQ74375.1, CTQ74379.1, CTQ80825.1, CTQ80826.1, CTQ80827.1, aphA_2, soxA_2, rutC
Mixed, incl. RutC family, YoaB-like, and D-Arginine and D-ornithine metabolism: CTQ80826.1, CTQ80827.1, aphA_2, soxA_2, rutC
Mixed, incl. Domain of unknown function DUF302, and Serine aminopeptidase, S33: CTQ68274.1, CTQ68276.1, CTQ68279.1, CTQ74375.1, CTQ74379.1
Mixed, incl. Porin activity, and Phasin: CTQ64163.1, omp2b_1, CTQ64251.1, CTQ64364.1, CTQ64621.1, CTQ65156.1, CTQ65257.1, CTQ69317.1, pagN, CTQ70777.1, omp2b_2, CTQ70985.1, CTQ72042.1, CTQ72182.1, CTQ73088.1, CTQ73090.1, CTQ73101.1, CTQ74024.1, CTQ75007.1, CTQ75150.1, CTQ76119.1, CTQ76262.1, CTQ77075.1, CTQ77078.1, CTQ77118.1, CTQ77252.1, CTQ77443.1, CTQ78256.1, surA, CTQ78528.1, CTQ78635.1, CTQ78739.1, CTQ79041.1, CTQ79436.1, CTQ79682.1, CTQ79683.1, CTQ79726.1, CTQ79839.1, CTQ80019.1, CTQ80133.1, omp2b_3
Mixed, incl. Porin activity, and BA14k family: CTQ64163.1, omp2b_1, CTQ64251.1, CTQ64364.1, CTQ64621.1, CTQ65156.1, CTQ65257.1, CTQ69317.1, pagN, CTQ70777.1, omp2b_2, CTQ70985.1, CTQ72042.1, CTQ72182.1, CTQ74024.1, CTQ75007.1, CTQ75150.1, CTQ76119.1, CTQ76262.1, CTQ77075.1, CTQ77078.1, CTQ77118.1, CTQ77252.1, CTQ77443.1, CTQ78256.1, surA, CTQ78528.1, CTQ78635.1, CTQ78739.1, CTQ79041.1, CTQ79436.1, CTQ79683.1, CTQ79726.1, CTQ80133.1, omp2b_3
Mixed, incl. Porin activity, and Gram-negative-bacterium-type cell outer membrane assembly: CTQ64163.1, omp2b_1, CTQ64251.1, CTQ65257.1, CTQ69317.1, pagN, CTQ70777.1, omp2b_2, CTQ70985.1, CTQ72042.1, CTQ72182.1, CTQ74024.1, CTQ75007.1, CTQ75150.1, CTQ77118.1, CTQ77252.1, CTQ77443.1, surA, CTQ78528.1, CTQ78739.1, CTQ79436.1, CTQ79683.1, CTQ80133.1, omp2b_3
Mixed, incl. Porin subfamily, and Phasin, subfamily 2: CTQ64163.1, omp2b_1, CTQ65257.1, CTQ69317.1, CTQ70777.1, omp2b_2, CTQ70985.1, CTQ72042.1, CTQ72182.1, CTQ75007.1, CTQ75150.1, CTQ77118.1, CTQ78739.1, CTQ79436.1, CTQ79683.1, CTQ80133.1, omp2b_3
Mixed, incl. Porin, alpha proteobacteria type, and Phasin, subfamily 2: omp2b_1, CTQ69317.1, omp2b_2, CTQ70985.1, CTQ72042.1, CTQ75007.1, CTQ77118.1, CTQ78739.1, CTQ79436.1, CTQ79683.1, CTQ80133.1
Mixed, incl. Phasin, subfamily 2, and Protein of unknown function DUF3108: CTQ69317.1, CTQ70985.1, CTQ75007.1, CTQ78739.1, CTQ79683.1
Fatty acid synthase activity: fabI_1, fabI_3, fabB, fabA, fabF_2, acpP_2, fabD
Mixed, incl. CAP domain, and Porin subfamily: CTQ64163.1, CTQ65257.1, CTQ70777.1, CTQ75150.1, omp2b_3
Protein stabilization, and Signal: CTQ64251.1, CTQ74024.1, CTQ77252.1, surA, CTQ78528.1
Mixed, incl. AsmA, and Protease inhibitor Inh: CTQ64364.1, CTQ64621.1, CTQ76119.1, CTQ76262.1, CTQ78256.1, CTQ78635.1, CTQ79041.1
Phasin, and AzlC protein: CTQ73088.1, CTQ73090.1, CTQ73101.1, CTQ79682.1, CTQ80019.1
Mostly uncharacterized, incl. Protein of unknown function DUF1036, and BioF2-like, acetyltransferase domain: CTQ64295.1, CTQ64628.1, CTQ64631.1, CTQ64907.1, CTQ65179.1, CTQ69235.1, CTQ69291.1, CTQ69713.1, CTQ69780.1, CTQ69787.1, CTQ70977.1, CTQ71035.1, CTQ71040.1, ycfT, CTQ73693.1, CTQ73757.1, CTQ73764.1, CTQ73777.1, cpo_1, CTQ73806.1, mrcA_1, CTQ73994.1, CTQ73997.1, CTQ74014.1, CTQ74017.1, CTQ74020.1, CTQ74281.1, CTQ74893.1, CTQ77440.1, CTQ77696.1, CTQ78171.1, CTQ78498.1, CTQ78637.1, CTQ78639.1
Mostly uncharacterized, incl. Protein of unknown function DUF1036, and Carboxypeptidase activity: CTQ64295.1, CTQ64628.1, CTQ64631.1, CTQ64907.1, CTQ65179.1, CTQ69235.1, CTQ69291.1, CTQ69713.1, CTQ70977.1, CTQ73693.1, CTQ73777.1, cpo_1, CTQ73806.1, mrcA_1, CTQ73994.1, CTQ73997.1, CTQ74014.1, CTQ74017.1, CTQ74020.1, CTQ74893.1, CTQ77440.1, CTQ77696.1, CTQ78171.1, CTQ78498.1
Mostly uncharacterized, incl. Protein of unknown function DUF1036, and Domain of unknown function DUF6460: CTQ64295.1, CTQ64628.1, CTQ64631.1, CTQ64907.1, CTQ65179.1, CTQ69235.1, CTQ69291.1, CTQ69713.1, CTQ70977.1, CTQ73693.1, CTQ73777.1, cpo_1, CTQ73806.1, CTQ77440.1, CTQ77696.1, CTQ78171.1, CTQ78498.1
